MapMan bin: Vesicle trafficking > post-Golgi trafficking > vesicle tethering > RAB-GTPase activities
Species: Vanilla planifolia
Database: MapMan bin assignment (PLAZA 5.0)
Identifier: 22.3.4.1
Parent bin: Vesicle trafficking > post-Golgi trafficking > vesicle tethering
Child terms with annotated genes: Vesicle trafficking > post-Golgi trafficking > vesicle tethering > RAB-GTPase activities > A-class RAB GTPase (18); Vesicle trafficking > post-Golgi trafficking > vesicle tethering > RAB-GTPase activities > B-class RAB GTPase (2); Vesicle trafficking > post-Golgi trafficking > vesicle tethering > RAB-GTPase activities > C-class RAB GTPase (2); Vesicle trafficking > post-Golgi trafficking > vesicle tethering > RAB-GTPase activities > D-class RAB GTPase (4); Vesicle trafficking > post-Golgi trafficking > vesicle tethering > RAB-GTPase activities > E-class RAB GTPase (4); Vesicle trafficking > post-Golgi trafficking > vesicle tethering > RAB-GTPase activities > F-class RAB GTPase (5); Vesicle trafficking > post-Golgi trafficking > vesicle tethering > RAB-GTPase activities > G-class RAB GTPase (4); Vesicle trafficking > post-Golgi trafficking > vesicle tethering > RAB-GTPase activities > H-class RAB GTPase (2)

Vesicle trafficking > post-Golgi trafficking > vesicle tethering > RAB-GTPase activities > A-class RAB GTPase (18):
HPP92_001495 HPP92_002799 HPP92_004010 HPP92_004027 HPP92_004542 HPP92_006366 HPP92_009032 HPP92_012229 HPP92_015489 HPP92_019684 HPP92_019856 HPP92_021506 HPP92_021513 HPP92_023205 HPP92_024163 HPP92_024583 HPP92_024632 HPP92_027243

Vesicle trafficking > post-Golgi trafficking > vesicle tethering > RAB-GTPase activities > B-class RAB GTPase (2):
HPP92_021772, HPP92_020061

Vesicle trafficking > post-Golgi trafficking > vesicle tethering > RAB-GTPase activities > C-class RAB GTPase (2):
- HPP92_002014
- HPP92_022600

Vesicle trafficking > post-Golgi trafficking > vesicle tethering > RAB-GTPase activities > D-class RAB GTPase (4):
- HPP92_002097
- HPP92_024145
- HPP92_027850
- HPP92_001528

Vesicle trafficking > post-Golgi trafficking > vesicle tethering > RAB-GTPase activities > E-class RAB GTPase (4):
HPP92_018068, HPP92_018067, HPP92_018056, HPP92_019822

Vesicle trafficking > post-Golgi trafficking > vesicle tethering > RAB-GTPase activities > F-class RAB GTPase (5):
HPP92_007300, HPP92_018657, HPP92_022585, HPP92_025989, HPP92_025999

Vesicle trafficking > post-Golgi trafficking > vesicle tethering > RAB-GTPase activities > G-class RAB GTPase (4):
HPP92_005533 HPP92_002886 HPP92_000526 HPP92_002905

Vesicle trafficking > post-Golgi trafficking > vesicle tethering > RAB-GTPase activities > H-class RAB GTPase (2):
HPP92_009244, HPP92_027249
